L-valine biosynthesis in Thermocladium modestius

Class: Amino-acid biosynthesis. Proteins placed by automatic annotation (unreviewed entries).

Sub-pathway: L-valine from pyruvate
Step 3 of 4: dihydroxy-acid dehydratase (EC 4.2.1.9). Genes: ilvD (GCM10007981_06010, A0A830GSW0)
  (2R,3R)-2,3-dihydroxy-3-methylpentanoate = (S)-3-methyl-2-oxopentanoate + H2O [RHEA:27694]
  (2R)-2,3-dihydroxy-3-methylbutanoate = 3-methyl-2-oxobutanoate + H2O [RHEA:24809]
